Organism: Salmonirosea aquatica. Proteins placed by automatic annotation (unreviewed entries).

Sub-pathway: XMP from IMP
Step 1 of 1: IMP dehydrogenase (EC 1.1.1.205). Genes: guaB (GBK04_07455, A0A7C9BB84)
  IMP + NAD(+) + H2O = XMP + NADH + H(+) [RHEA:11708]

Pathway: XMP biosynthesis via de novo pathway (purine metabolism) in Salmonirosea aquatica.
